A KEGG organism pathway
Organism: Burkholderia mallei NCTC 10247 (Prokaryotes > Bacteria > Betaproteobacteria > Burkholderia)
Projected from a reference pathway through KEGG orthologs, so not all of it need apply to this organism.

Reaction sequence 1
1. Triacylglycerol => 1,2-Diacyl-sn-glycerol. Triacylglycerol + H2O <=> 1,2-Diacyl-sn-glycerol + Fatty acid (R02250, EC 3.1.1.3). Catalysed by triacylglycerol lipase: lip (BMA10247_A2371).
2. 1,2-Diacyl-sn-glycerol => 1-Acylglycerol. 1,2-Diacyl-sn-glycerol + H2O <=> 1-Acylglycerol + Fatty acid (R02687, EC 3.1.1.3). Catalysed by triacylglycerol lipase: lip.
3. 1-Acylglycerol => Glycerol. 1-Acylglycerol + H2O <=> Glycerol + Fatty acid (R01351, EC 3.1.1.23). Catalysed by acylglycerol lipase: BMA10247_0214.

Further reactions
- 1-Acyl-sn-glycerol 3-phosphate => Phosphatidate. Phosphatidate + CoA <=> 1-Acyl-sn-glycerol 3-phosphate + Acyl-CoA (R02241, EC 2.3.1.51). Catalysed by 1-acyl-sn-glycerol-3-phosphate acyltransferase: BMA10247_1854, BMA10247_2428.
- Glycerol => sn-Glycerol 3-phosphate. ATP + Glycerol <=> ADP + sn-Glycerol 3-phosphate (R00847, EC 2.7.1.30). Catalysed by glycerol kinase: glpK (BMA10247_2452).
- Acyl phosphate + sn-Glycerol 3-phosphate => 1-Acyl-sn-glycerol 3-phosphate. Acyl phosphate + sn-Glycerol 3-phosphate <=> 1-Acyl-sn-glycerol 3-phosphate + Orthophosphate (R12241, EC 2.3.1.275). Catalysed by acyl phosphate:glycerol-3-phosphate acyltransferase: plsY (BMA10247_0121).
- 1,2-Diacyl-sn-glycerol => Phosphatidate. ATP + 1,2-Diacyl-sn-glycerol <=> ADP + Phosphatidate (R02240, EC 2.7.1.107). Catalysed by diacylglycerol kinase (ATP): dgkA (BMA10247_0389).
- 1,2-Diacyl-sn-glycerol => 1,2-Diacyl-3-alpha-D-glucosyl-sn-glycerol. UDP-glucose + 1,2-Diacyl-sn-glycerol <=> UDP + 1,2-Diacyl-3-alpha-D-glucosyl-sn-glycerol (R10850, EC 2.4.1.337). Catalysed by 1,2-diacylglycerol 3-alpha-glucosyltransferase/glucuronosyltransferase: BMA10247_0390.
- Glycerone => Glycerone phosphate. Phosphoenolpyruvate + Glycerone <=> Pyruvate + Glycerone phosphate (R01012, EC 2.7.1.121). Catalysed by phosphoenolpyruvate---glycerone phosphotransferase subunit DhaK: BMA10247_A2071.
- D-Glyceraldehyde <=> D-Glycerate. D-Glyceraldehyde + NAD+ + H2O <=> D-Glycerate + NADH + H+ (R01752, EC 1.2.1.3). Catalysed by aldehyde dehydrogenase (NAD+): aldA (BMA10247_1063), BMA10247_1591.
- D-Glycerate => 2-Phospho-D-glycerate. D-Glycerate + ATP <=> 2-Phospho-D-glycerate + ADP (R08572, EC 2.7.1.165). Catalysed by glycerate 2-kinase: glxK (BMA10247_1235).
- Glycerol <=> D-Glyceraldehyde. Glycerol + NADP+ <=> D-Glyceraldehyde + NADPH + H+ (R01041, EC 1.1.1.2). Catalysed by alcohol dehydrogenase (NADP+): BMA10247_3447.
- Acyl-[acyl-carrier protein] => Acyl phosphate. Acyl-[acyl-carrier protein] + Orthophosphate <=> Acyl phosphate + Acyl-carrier protein (R12240, EC 2.3.1.274). Catalysed by phosphate acyltransferase: plsX (BMA10247_1803).

This pathway is Glycerolipid metabolism - Burkholderia mallei NCTC 10247.
KEGG pathway bmn00561
Class: Metabolism > Lipid metabolism

Modules complete in this genome
- Acylglycerol degradation (M00098)
